Organism: Cucumis sativus
Source: MapMan bin assignment (MapMan store resource 536)

Genes assigned to this bin (1):
- csav3_5g005640

MapMan bin: Cellular respiration > oxidative phosphorylation > NADH dehydrogenase complex > non-core modules > alpha subcomplex > component NDUFA12/B17.2
Identifier: 2.4.1.4.1.10
Parent bin: Cellular respiration > oxidative phosphorylation > NADH dehydrogenase complex > non-core modules > alpha subcomplex
